Organism: Arabidopsis thaliana
Source: MapMan bin assignment (MapMan store resource 532)

Genes assigned to this bin (2):
- AT1G27520 (Glycosyl hydrolase family 47 protein)
- AT5G43710 (Glycosyl hydrolase family 47 protein)

MapMan bin: Protein homeostasis > protein quality control > ER Quality Control (ERQC) machinery > calnexin/calreticulin chaperone system > alpha-1,2 exomannosidase (MNL)
Identifier: 19.1.1.1.4
Parent bin: Protein homeostasis > protein quality control > ER Quality Control (ERQC) machinery > calnexin/calreticulin chaperone system
